Succinyl-CoA degradation in Ancylostoma ceylanicum

Class: Ketone metabolism. Proteins placed by automatic annotation (unreviewed entries).

Sub-pathway: acetoacetyl-CoA from succinyl-CoA
Step 1 of 1: 3-oxoacid CoA-transferase (EC 2.8.3.5). Genes: Acey_s0432.g1352 (Y032_0432g1352, A0A016X1A9), ANCCEY_06579 (A0A0D6LR55)
  a 3-oxo acid + succinyl-CoA = a 3-oxoacyl-CoA + succinate [RHEA:24564]
